One subsystem of Haecon_GEMv0.0 (haecon-GEM), a genome-scale metabolic model of Haemonchus contortus: 59 reactions and 3 genes.

1. MAR00188, EC 6.2.1.3
   ATP + CoA + lauric acid -> AMP + lauroyl-CoA + PPi  (cytosol)
   Genes: V3C99_002871 or V3C99_019229

2. MAR00192, EC 6.2.1.3
   ATP + CoA + tridecylic acid -> AMP + PPi + tridecanoyl-CoA  (cytosol)
   Genes: V3C99_002871 or V3C99_019229

3. MAR00196, EC 6.2.1.3
   ATP + CoA + myristic acid -> AMP + myristoyl-CoA + PPi  (cytosol)
   Genes: V3C99_002871 or V3C99_019229

4. MAR00200, EC 6.2.1.3
   (9E)-tetradecenoic acid + ATP + CoA -> (9E)-tetradecenoyl-CoA + AMP + PPi  (cytosol)
   Genes: V3C99_002871 or V3C99_019229

5. MAR00204, EC 6.2.1.3
   (7Z)-tetradecenoic acid + ATP + CoA -> (7Z)-tetradecenoyl-CoA + AMP + PPi  (cytosol)
   Genes: V3C99_002871 or V3C99_019229

6. MAR00209, EC 6.2.1.3
   ATP + CoA + physeteric acid -> 5-tetradecenoyl-CoA + AMP + PPi  (cytosol)
   Genes: V3C99_002871 or V3C99_019229

7. MAR00213, EC 6.2.1.3
   ATP + CoA + pentadecylic acid -> AMP + pentadecanoyl-CoA + PPi  (cytosol)
   Genes: V3C99_002871 or V3C99_019229

8. Palmitate:CoA ligase (AMP-forming), EC 6.2.1.3
   ATP + CoA + palmitate -> AMP + palmitoyl-CoA + PPi  (cytosol)
   Genes: V3C99_002871 or V3C99_019229
   Evidence: PMID 8584017, 10548543, 17379924, 17681178

9. MAR00226, EC 6.2.1.3
   ATP + CoA + palmitolate -> AMP + palmitoleoyl-CoA + PPi  (cytosol)
   Genes: V3C99_002871 or V3C99_019229
   Evidence: PMID 8584017, 9784915, 10479480

10. MAR00233, EC 6.2.1.3
   7-palmitoleic acid + ATP + CoA -> 7-hexadecenoyl-CoA + AMP + PPi  (cytosol)
   Genes: V3C99_002871 or V3C99_019229

11. MAR00237, EC 6.2.1.3
   ATP + CoA + margaric acid -> AMP + heptadecanoyl-CoA + PPi  (cytosol)
   Genes: V3C99_002871 or V3C99_019229

12. MAR00241, EC 6.2.1.3
   (10Z)-heptadecenoic acid + ATP + CoA -> (10Z)-heptadecenoyl-CoA + AMP + PPi  (cytosol)
   Genes: V3C99_002871 or V3C99_019229

13. MAR00245, EC 6.2.1.3
   9-heptadecylenic acid + ATP + CoA -> 9-heptadecenoyl-CoA + AMP + PPi  (cytosol)
   Genes: V3C99_002871 or V3C99_019229

14. MAR00249, EC 6.2.1.3
   ATP + CoA + stearate -> AMP + PPi + stearoyl-CoA  (cytosol)
   Genes: V3C99_002871 or V3C99_017659 or V3C99_019229
   Evidence: PMID 8584017

15. MAR00255, EC 6.2.1.3
   (13Z)-octadecenoic acid + ATP + CoA -> (13Z)-octadecenoyl-CoA + AMP + PPi  (cytosol)
   Genes: V3C99_002871 or V3C99_019229

16. MAR00259, EC 6.2.1.3
   ATP + cis-vaccenic acid + CoA -> AMP + cis-vaccenoyl-CoA + PPi  (cytosol)
   Genes: V3C99_002871 or V3C99_019229

17. MAR00263, EC 6.2.1.3
   ATP + CoA + oleate -> AMP + oleoyl-CoA + PPi  (cytosol)
   Genes: V3C99_002871 or V3C99_019229
   Evidence: PMID 8584017

18. MAR00267, EC 6.2.1.3
   ATP + CoA + elaidate -> (9E)-octadecenoyl-CoA + AMP + PPi  (cytosol)
   Genes: V3C99_002871 or V3C99_019229

19. MAR00271, EC 6.2.1.3
   (7Z)-octadecenoic acid + ATP + CoA -> (13Z)-octadecenoyl-CoA + AMP + PPi  (cytosol)
   Genes: V3C99_002871 or V3C99_019229

20. MAR00275, EC 6.2.1.3
   (6Z,9Z)-octadecadienoic acid + ATP + CoA -> (6Z,9Z)-octadecadienoyl-CoA + AMP + PPi  (cytosol)
   Genes: V3C99_002871 or V3C99_019229

21. MAR00279, EC 6.2.1.3
   ATP + CoA + nonadecylic acid -> AMP + nonadecanoyl-CoA + PPi  (cytosol)
   Genes: V3C99_002871 or V3C99_019229

22. MAR00283, EC 6.2.1.3
   ATP + CoA + eicosanoate -> AMP + eicosanoyl-CoA + PPi  (cytosol)
   Genes: V3C99_002871 or V3C99_019229

23. MAR00289, EC 6.2.1.3
   (13Z)-eicosenoic acid + ATP + CoA -> (13Z)-eicosenoyl-CoA + AMP + PPi  (cytosol)
   Genes: V3C99_002871 or V3C99_019229

24. MAR00293, EC 6.2.1.3
   ATP + cis-gondoic acid + CoA -> (11Z)-eicosenoyl-CoA + AMP + PPi  (cytosol)
   Genes: V3C99_002871 or V3C99_019229

25. MAR00297, EC 6.2.1.3
   9-eicosenoic acid + ATP + CoA -> 9-eicosenoyl-CoA + AMP + PPi  (cytosol)
   Genes: V3C99_002871 or V3C99_019229

26. MAR00301, EC 6.2.1.3
   8,11-eicosadienoic acid + ATP + CoA -> (8Z,11Z)-eicosadienoyl-CoA + AMP + PPi  (cytosol)
   Genes: V3C99_002871 or V3C99_019229

27. MAR00305, EC 6.2.1.3
   ATP + CoA + mead acid -> (5Z,8Z,11Z)-eicosatrienoyl-CoA + AMP + PPi  (cytosol)
   Genes: V3C99_002871 or V3C99_019229

28. MAR00309, EC 6.2.1.3
   ATP + CoA + heneicosanoic acid -> AMP + heneicosanoyl-CoA + PPi  (cytosol)
   Genes: V3C99_002871 or V3C99_019229

29. MAR00313, EC 6.2.1.3
   ATP + behenic acid + CoA -> AMP + docosanoyl-CoA + PPi  (cytosol)
   Genes: V3C99_002871 or V3C99_019229

30. MAR00319, EC 6.2.1.3
   ATP + cis-erucic acid + CoA -> (13Z)-docosenoyl-CoA + AMP + PPi  (cytosol)
   Genes: V3C99_002871 or V3C99_019229

31. MAR00323, EC 6.2.1.3
   ATP + cis-cetoleic acid + CoA -> (11Z)-docosenoyl-CoA + AMP + PPi  (cytosol)
   Genes: V3C99_002871 or V3C99_019229

32. MAR00327, EC 6.2.1.3
   ATP + CoA + tricosanoic acid -> AMP + PPi + tricosanoyl-CoA  (cytosol)
   Genes: V3C99_002871 or V3C99_019229

33. MAR00331, EC 6.2.1.3
   ATP + CoA + lignocerate -> AMP + PPi + tetracosanoyl-CoA  (cytosol)
   Genes: V3C99_002871 or V3C99_019229

34. MAR00337, EC 6.2.1.3
   ATP + CoA + nervonic acid -> (15Z)-tetracosenoyl-CoA + AMP + PPi  (cytosol)
   Genes: V3C99_002871 or V3C99_019229

35. MAR00341, EC 6.2.1.3
   ATP + cerotic acid + CoA -> AMP + hexacosanoyl-CoA + PPi  (cytosol)
   Genes: V3C99_002871 or V3C99_019229

36. MAR00345, EC 6.2.1.3
   ATP + CoA + ximenic acid -> AMP + hexacosenoyl-CoA + PPi  (cytosol)
   Genes: V3C99_002871 or V3C99_019229

37. MAR00349, EC 6.2.1.3
   ATP + CoA + linolenate -> AMP + linolenoyl-CoA + PPi  (cytosol)
   Genes: V3C99_002871 or V3C99_019229

38. MAR00353, EC 6.2.1.3
   ATP + CoA + stearidonic acid -> (6Z,9Z,12Z,15Z)-octadecatetraenoyl-CoA + AMP + PPi  (cytosol)
   Genes: V3C99_002871 or V3C99_019229

39. MAR00357, EC 6.2.1.3
   ATP + CoA + omega-3-arachidonic acid -> (8Z,11Z,14Z,17Z)-eicosatetraenoyl-CoA + AMP + PPi  (cytosol)
   Genes: V3C99_002871 or V3C99_019229

40. MAR00361, EC 6.2.1.3
   ATP + CoA + EPA -> (5Z,8Z,11Z,14Z,17Z)-eicosapentaenoyl-CoA + AMP + PPi  (cytosol)
   Genes: V3C99_002871 or V3C99_019229
   Evidence: PMID 10479480, 9784915

41. MAR00365, EC 6.2.1.3
   ATP + CoA + DPA -> (7Z,10Z,13Z,16Z,19Z)-docosapentaenoyl-CoA + AMP + PPi  (cytosol)
   Genes: V3C99_002871 or V3C99_019229

42. MAR00369, EC 6.2.1.3
   (9Z,12Z,15Z,18Z,21Z)-TPA + ATP + CoA -> (9Z,12Z,15Z,18Z,21Z)-tetracosapentaenoyl-CoA + AMP + PPi  (cytosol)
   Genes: V3C99_002871 or V3C99_019229

43. MAR00373, EC 6.2.1.3
   (6Z,9Z,12Z,15Z,18Z,21Z)-THA + ATP + CoA -> (6Z,9Z,12Z,15Z,18Z,21Z)-tetracosahexaenoyl-CoA + AMP + PPi  (cytosol)
   Genes: V3C99_002871 or V3C99_019229
   Evidence: PMID 9784915

44. MAR00377, EC 6.2.1.3
   ATP + CoA + DHA -> (4Z,7Z,10Z,13Z,16Z,19Z)-docosahexaenoyl-CoA + AMP + PPi  (cytosol)
   Genes: V3C99_002871 or V3C99_019229

45. MAR00381, EC 6.2.1.3
   (11Z,14Z,17Z)-eicosatrienoic acid + ATP + CoA -> (11Z,14Z,17Z)-eicosatrienoyl-CoA + AMP + PPi  (cytosol)
   Genes: V3C99_002871 or V3C99_019229

46. MAR00385, EC 6.2.1.3
   13,16,19-docosatrienoic acid + ATP + CoA -> 13,16,19-docosatrienoyl-CoA + AMP + PPi  (cytosol)
   Genes: V3C99_002871 or V3C99_019229

47. MAR00389, EC 6.2.1.3
   10,13,16,19-docosatetraenoic acid + ATP + CoA -> 10,13,16,19-docosatetraenoyl-CoA + AMP + PPi  (cytosol)
   Genes: V3C99_002871 or V3C99_019229

48. MAR00393, EC 6.2.1.3
   12,15,18,21-tetracosatetraenoic acid + ATP + CoA -> 12,15,18,21-tetracosatetraenoyl-CoA + AMP + PPi  (cytosol)
   Genes: V3C99_002871 or V3C99_019229

49. MAR00397, EC 6.2.1.3
   ATP + CoA + linoleate -> AMP + linoleoyl-CoA + PPi  (cytosol)
   Genes: V3C99_002871 or V3C99_019229
   Evidence: PMID 8584017

50. MAR00401, EC 6.2.1.3
   ATP + CoA + gamma-linolenate -> AMP + gamma-linolenoyl-CoA + PPi  (cytosol)
   Genes: V3C99_002871 or V3C99_019229
   Evidence: PMID 8584017

51. MAR00405, EC 6.2.1.3
   ATP + CoA + dihomo-gamma-linolenate -> AMP + dihomo-gamma-linolenoyl-CoA + PPi  (cytosol)
   Genes: V3C99_002871 or V3C99_019229

52. Arachidonate:CoA ligase (AMP-forming), EC 6.2.1.3
   arachidonate + ATP + CoA -> AMP + arachidonyl-CoA + PPi  (cytosol)
   Genes: V3C99_002871 or V3C99_019229
   Evidence: PMID 8584017, 12525535, 11889465

53. MAR00413, EC 6.2.1.3
   adrenic acid + ATP + CoA -> (7Z,10Z,13Z,16Z)-docosatetraenoyl-CoA + AMP + PPi  (cytosol)
   Genes: V3C99_002871 or V3C99_019229

54. MAR00417, EC 6.2.1.3
   (9Z,12Z,15Z,18Z)-TTA + ATP + CoA -> (9Z,12Z,15Z,18Z)-tetracosatetraenoyl-CoA + AMP + PPi  (cytosol)
   Genes: V3C99_002871 or V3C99_019229

55. MAR00421, EC 6.2.1.3
   (6Z,9Z,12Z,15Z,18Z)-TPA + ATP + CoA -> (6Z,9Z,12Z,15Z,18Z)-tetracosapentaenoyl-CoA + AMP + PPi  (cytosol)
   Genes: V3C99_002871 or V3C99_019229
   Evidence: PMID 10479480, 9784915

56. MAR00425, EC 6.2.1.3
   (4Z,7Z,10Z,13Z,16Z)-DPA + ATP + CoA -> (4Z,7Z,10Z,13Z,16Z)-docosapentaenoyl-CoA + AMP + PPi  (cytosol)
   Genes: V3C99_002871 or V3C99_019229

57. MAR00429, EC 6.2.1.3
   (11Z,14Z)-eicosadienoic acid + ATP + CoA -> (11Z,14Z)-eicosadienoyl-CoA + AMP + PPi  (cytosol)
   Genes: V3C99_002871 or V3C99_019229

58. MAR00433, EC 6.2.1.3
   (13Z,16Z)-docosadienoic acid + ATP + CoA -> (13Z,16Z)-docosadienoyl-CoA + AMP + PPi  (cytosol)
   Genes: V3C99_002871 or V3C99_019229

59. MAR00437, EC 6.2.1.3
   10,13,16-docosatriynoic acid + ATP + CoA -> 10,13,16-docosatrienoyl-CoA + AMP + PPi  (cytosol)
   Genes: V3C99_002871 or V3C99_019229

Genes: V3C99_002871, V3C99_019229, V3C99_017659

Subsystem: Fatty acid activation (cytosolic)